AGORA2 Veillonella denticariosi JCM 15641: Glycerophospholipid metabolism
Organism: Veillonella denticariosi JCM 15641
94 reactions and 11 genes.

1. 1,3-propanediol dehydrogenase, reversible, EC 1.1.1.202
   3-Hydroxypropanal + H+ + NADH ⇌ Propane-1,3-diol + NAD+  (cytosol)
   Genes: VEHSUH05_RS03690

2. 14-methyl-hexa-decanoyl-ACP[acyl-carrier-protein] transferase, EC 2.3.1.180
   14-methyl-hexa-decanoyl-ACP + CoA ⇌ acyl carrier protein + fa12coa,Anteiso-C17:0 CoA Anteisoheptadecanoyl-CoA  (cytosol)
   Genes: VEHSUH05_RS05990

3. 2-methylbutanoyl-CoA[acyl-carrier-protein] transferase, EC 2.3.1.180
   2-methylbutanoyl-CoA(4-) + acyl carrier protein ⇌ 2-methylbutanoyl-ACP,2-methylbutyryl-ACP + CoA  (cytosol)
   Genes: VEHSUH05_RS05990

4. 12-methyl-tetra-decanoyl-ACP[acyl-carrier-protein] transferase, EC 2.3.1.180
   12-methyl-tetra-decanoyl-ACP + CoA ⇌ acyl carrier protein + fa4coa,Anteiso-C15:0 CoA Anteisopentadecanoyl-CoA  (cytosol)
   Genes: VEHSUH05_RS05990

5. 2-methylpropionyl-CoA[acyl-carrier-protein] transferase, EC 2.3.1.180
   acyl carrier protein + isobutyryl-CoA(4-) ⇌ 2-methylpropionyl-ACP,isobutyryl-ACP + CoA  (cytosol)
   Genes: VEHSUH05_RS05990

6. 14-methyl-pentadecanoyl-ACP[acyl-carrier-protein] transferase, EC 2.3.1.180
   14-methyl-pentadecanoyl-ACP + CoA ⇌ acyl carrier protein + fa6coa,Iso-C16:0 CoA Isohexadecanoyl-CoA  (cytosol)
   Genes: VEHSUH05_RS05990

7. 15-methyl-hexa-decanoyl-ACP[acyl-carrier-protein] transferase, EC 2.3.1.180
   15-methyl-hexa-decanoyl-ACP + CoA ⇌ acyl carrier protein + fa11coa, Iso-C17:0 CoA Isoheptadecanoyl-CoA  (cytosol)
   Genes: VEHSUH05_RS05990

8. 13-methyl-tetra-decanoyl-ACP[acyl-carrier-protein] transferase, EC 2.3.1.180
   13-methyl-tetra-decanoyl-ACP + CoA ⇌ acyl carrier protein + fa3coa,Iso-C15:0 CoA Isopentadecanoyl-CoA  (cytosol)
   Genes: VEHSUH05_RS05990

9. 12-methyl-tridecanoyl-ACP[acyl-carrier-protein] transferase, EC 2.3.1.180
   12-methyl-tridecanoyl-ACP + CoA ⇌ acyl carrier protein + fa1coa,Iso-C14:0 CoA Isotetradecanoyl-CoA  (cytosol)
   Genes: VEHSUH05_RS05990

10. 3-methylbutanoyl-CoA[acyl-carrier-protein] transferase, EC 2.3.1.180
   acyl carrier protein + Isovaleryl-CoA ⇌ 3-methylbutanoyl-ACP,isovaleryl-ACP + CoA  (cytosol)
   Genes: VEHSUH05_RS05990

11. hexadecanoyl-ACP[acyl-carrier-protein] transferase, EC 2.3.1.180
   CoA + Palmitoyl-ACP (n-C16:0ACP) ⇌ acyl carrier protein + Palmitoyl-CoA (n-C16:0CoA)  (cytosol)
   Genes: VEHSUH05_RS05990

12. stearyl-ACP[acyl-carrier-protein] transferase, EC 2.3.1.180
   CoA + Octadecanoyl-ACP (n-C18:0ACP) ⇌ acyl carrier protein + Stearoyl-CoA (n-C18:0CoA)  (cytosol)
   Genes: VEHSUH05_RS05990

13. tetradecanoyl-ACP[acyl-carrier-protein] transferase, EC 2.3.1.180
   CoA + Myristoyl-ACP (n-C14:0ACP) ⇌ acyl carrier protein + Tetradecanoyl-CoA (n-C14:0CoA)  (cytosol)
   Genes: VEHSUH05_RS05990

14. myristoyl-1-acylglycerol-3-phosphate O-acyltransferase, EC 2.3.1.51
   1-tetradecanoyl-sn-glycerol 3-phosphate + Tetradecanoyl-CoA (n-C14:0CoA) → CoA + 1,2-ditetradecanoyl-sn-glycerol 3-phosphate  (cytosol)
   Genes: VEHSUH05_RS06575

15. CDP-diacylglycerol synthetase (n-C14:0), EC 2.7.7.41
   CTP + H+ + 1,2-ditetradecanoyl-sn-glycerol 3-phosphate → CDP-1,2-ditetradecanoylglycerol + Diphosphate  (cytosol)
   Genes: VEHSUH05_RS06735

16. Phosphatidylserine syntase (n-C14:0), EC 2.7.8.8
   CDP-1,2-ditetradecanoylglycerol + L-serine → CMP + H+ + phosphatidylserine (ditetradecanoyl, n-C14:0)  (cytosol)
   Genes: VEHSUH05_RS07625

17. Phosphatidylserine decarboxylase (n-C14:0), EC 4.1.1.65
   H+ + phosphatidylserine (ditetradecanoyl, n-C14:0) → CO2 + phosphatidylethanolamine (ditetradecanoyl, n-C14:0)  (cytosol)
   Genes: VEHSUH05_RS07630

18. stearoyl-1-acylglycerol-3-phosphate O-acyltransferase, EC 2.3.1.51
   1-octadecanoyl-sn-glycerol 3-phosphate + Stearoyl-CoA (n-C18:0CoA) → CoA + 1,2-dioctadecanoyl-sn-glycerol 3-phosphate  (cytosol)
   Genes: VEHSUH05_RS06575

19. CDP-diacylglycerol synthetase (n-C18:0), EC 2.7.7.41
   CTP + H+ + 1,2-dioctadecanoyl-sn-glycerol 3-phosphate → CDP-1,2-dioctadecanoylglycerol + Diphosphate  (cytosol)
   Genes: VEHSUH05_RS06735

20. Phosphatidylglycerol synthase (n-C18:0), EC 2.7.8.5
   CDP-1,2-dioctadecanoylglycerol + Glycerol 3-phosphate → CMP + H+ + Phosphatidylglycerophosphate (dioctadecanoyl, n-C18:0)  (cytosol)

21. phosphatidylglycerol phosphate phosphatase (n-C18:0), EC 3.1.3.27
   H2O + Phosphatidylglycerophosphate (dioctadecanoyl, n-C18:0) → Phosphatidylglycerol (dioctadecanoyl, n-C18:0) + phosphate  (cytosol)

22. stearoyl-cardiolipin synthase, EC 2.7.8.-
   2 Phosphatidylglycerol (dioctadecanoyl, n-C18:0) ⇌ cardiolipin (tetraoctadecanoyl, n-C18:0) + Glycerol  (cytosol)

23. anteisoheptadecanoyl-cardiolipin synthase, EC 2.7.8.-
   2 Phosphatidylglycerol (14-methyl-hexadecanoyl, anteiso-C17) ⇌ cardiolipin (14-methyl-hexadecanoyl, anteiso-C17) + Glycerol  (cytosol)

24. isoheptadecanoyl-cardiolipin synthase, EC 2.7.8.-
   2 Phosphatidylglycerol (15-methyl-hexadecanoyl, iso-C17) ⇌ cardiolipin (15-methyl-hexadecanoyl, iso-C17) + Glycerol  (cytosol)

25. Glycerol dehydrogenase, EC 1.1.1.6
   Glycerol + NAD+ → glycerone + H+ + NADH  (cytosol)
   Genes: VEHSUH05_RS03525

26. Phosphatidylserine syntase (n-C18:0), EC 2.7.8.8
   CDP-1,2-dioctadecanoylglycerol + L-serine → CMP + H+ + phosphatidylserine (dioctadecanoyl, n-C18:0)  (cytosol)
   Genes: VEHSUH05_RS07625

27. Phosphatidylserine decarboxylase (n-C18:0), EC 4.1.1.65
   H+ + phosphatidylserine (dioctadecanoyl, n-C18:0) → CO2 + phosphatidylethanolamine (dioctadecanoyl, n-C18:0)  (cytosol)
   Genes: VEHSUH05_RS07630

28. palmitoyl-1-acylglycerol-3-phosphate O-acyltransferase, EC 2.3.1.51
   1-hexadecanoyl-sn-glycerol 3-phosphate + Palmitoyl-CoA (n-C16:0CoA) → CoA + 1,2-dihexadecanoyl-sn-glycerol 3-phosphate  (cytosol)
   Genes: VEHSUH05_RS06575

29. CDP-diacylglycerol synthetase (n-C16:0), EC 2.7.7.41
   CTP + H+ + 1,2-dihexadecanoyl-sn-glycerol 3-phosphate → CDP-1,2-dihexadecanoylglycerol + Diphosphate  (cytosol)
   Genes: VEHSUH05_RS06735

30. Phosphatidylserine syntase (n-C16:0), EC 2.7.8.8
   CDP-1,2-dihexadecanoylglycerol + L-serine → CMP + H+ + phosphatidylserine (dihexadecanoyl, n-C16:0)  (cytosol)
   Genes: VEHSUH05_RS07625

31. Phosphatidylserine decarboxylase (n-C16:0), EC 4.1.1.65
   H+ + phosphatidylserine (dihexadecanoyl, n-C16:0) → CO2 + phosphatidylethanolamine (dihexadecanoyl, n-C16:0)  (cytosol)
   Genes: VEHSUH05_RS07630

32. isotetradecanoyl-1-acylglycerol-3-phosphate O-acyltransferase, EC 2.3.1.51
   1-isotetradecanoyl-sn-glycerol 3-phosphate (12-methyl-tridecanoyl, iso-C14) + fa1coa,Iso-C14:0 CoA Isotetradecanoyl-CoA → CoA + H+ + 1,2-diisotetradecanoyl-sn-glycerol 3-phosphate (12-methyl-tridecanoyl, iso-C14)  (cytosol)
   Genes: VEHSUH05_RS06575

33. isotetradecanoyl-phosphatidate cytidylyltransferase, EC 2.7.7.41
   CTP + H+ + 1,2-diisotetradecanoyl-sn-glycerol 3-phosphate (12-methyl-tridecanoyl, iso-C14) → CDP-1,2-diisotetradecanoylglycerol (12-methyl-tridecanoyl, iso-C14) + Diphosphate  (cytosol)
   Genes: VEHSUH05_RS06735

34. isotetradecanoyl-CDPdiacylglycerol-serine O-phosphatidyltransferase, EC 2.7.8.8
   CDP-1,2-diisotetradecanoylglycerol (12-methyl-tridecanoyl, iso-C14) + L-serine → CMP + H+ + Phosphatidylserine (12-methyl-tridecanoyl, iso-C14)  (cytosol)
   Genes: VEHSUH05_RS07625

35. isotetradecanoyl-phosphatidylserine decarboxylase, EC 4.1.1.65
   H+ + Phosphatidylserine (12-methyl-tridecanoyl, iso-C14) → CO2 + Phosphatidylethanolamine (12-methyl-tridecanoyl, iso-C14)  (cytosol)
   Genes: VEHSUH05_RS07630

36. isotetradecanoyl-glycerol-3-phosphate O-acyltransferase, EC 2.3.1.15
   Glycerol 3-phosphate + H+ + fa1coa,Iso-C14:0 CoA Isotetradecanoyl-CoA → 1-isotetradecanoyl-sn-glycerol 3-phosphate (12-methyl-tridecanoyl, iso-C14) + CoA  (cytosol)
   Genes: VEHSUH05_RS06590 and VEHSUH05_RS05975

37. isopentadecanoyl-1-acylglycerol-3-phosphate O-acyltransferase, EC 2.3.1.51
   1-isopentadecanoyl-sn-glycerol 3-phosphate (13-methyl-tetradecanoyl, iso-C15) + fa3coa,Iso-C15:0 CoA Isopentadecanoyl-CoA → CoA + H+ + 1,2-diisopentadecanoyl-sn-glycerol 3-phosphate (13-methyl-tetradecanoyl, iso-C15)  (cytosol)
   Genes: VEHSUH05_RS06575

38. isopentadecanoyl-phosphatidate cytidylyltransferase, EC 2.7.7.41
   CTP + H+ + 1,2-diisopentadecanoyl-sn-glycerol 3-phosphate (13-methyl-tetradecanoyl, iso-C15) → CDP-1,2-diisopentadecanoylglycerol (13-methyl-tetradecanoyl, iso-C15) + Diphosphate  (cytosol)
   Genes: VEHSUH05_RS06735

39. isopentadecanoyl-CDPdiacylglycerol-serine O-phosphatidyltransferase, EC 2.7.8.8
   CDP-1,2-diisopentadecanoylglycerol (13-methyl-tetradecanoyl, iso-C15) + L-serine → CMP + H+ + Phosphatidylserine (13-methyl-tetradecanoyl, iso-C15)  (cytosol)
   Genes: VEHSUH05_RS07625

40. isopentadecanoyl-phosphatidylserine decarboxylase, EC 4.1.1.65
   H+ + Phosphatidylserine (13-methyl-tetradecanoyl, iso-C15) → CO2 + Phosphatidylethanolamine (13-methyl-tetradecanoyl, iso-C15)  (cytosol)
   Genes: VEHSUH05_RS07630

41. isopentadecanoyl-glycerol-3-phosphate O-acyltransferase, EC 2.3.1.15
   Glycerol 3-phosphate + H+ + fa3coa,Iso-C15:0 CoA Isopentadecanoyl-CoA → 1-isopentadecanoyl-sn-glycerol 3-phosphate (13-methyl-tetradecanoyl, iso-C15) + CoA  (cytosol)
   Genes: VEHSUH05_RS05975 and VEHSUH05_RS06590

42. isoheptadecanoyl-1-acylglycerol-3-phosphate O-acyltransferase, EC 2.3.1.51
   1-isoheptadecanoyl-sn-glycerol 3-phosphate (15-methyl-hexadecanoyl, iso-C17) + fa11coa, Iso-C17:0 CoA Isoheptadecanoyl-CoA → CoA + 1,2-diisoheptadecanoyl-sn-glycerol 3-phosphate (15-methyl-hexadecanoyl, iso-C17)  (cytosol)
   Genes: VEHSUH05_RS06575

43. isoheptadecanoyl-phosphatidate cytidylyltransferase, EC 2.7.7.41
   CTP + H+ + 1,2-diisoheptadecanoyl-sn-glycerol 3-phosphate (15-methyl-hexadecanoyl, iso-C17) → CDP-1,2-diisoheptadecanoylglycerol (15-methyl-hexadecanoyl, iso-C17) + Diphosphate  (cytosol)
   Genes: VEHSUH05_RS06735

44. isoheptadecanoyl-CDPdiacylglycerolsn-glycerol-3-phosphate 3-phosphatidyltransferase, EC 2.7.8.5
   CDP-1,2-diisoheptadecanoylglycerol (15-methyl-hexadecanoyl, iso-C17) + Glycerol 3-phosphate → CMP + H+ + Phosphatidylglycerophosphate (15-methyl-hexadecanoyl, iso-C17)  (cytosol)

45. isoheptadecanoyl-Phosphatidylglycerophosphate phosphohydrolase, EC 3.1.3.27
   H2O + Phosphatidylglycerophosphate (15-methyl-hexadecanoyl, iso-C17) → Phosphatidylglycerol (15-methyl-hexadecanoyl, iso-C17) + phosphate  (cytosol)

46. isoheptadecanoyl-CDPdiacylglycerol-serine O-phosphatidyltransferase, EC 2.7.8.8
   CDP-1,2-diisoheptadecanoylglycerol (15-methyl-hexadecanoyl, iso-C17) + L-serine → CMP + H+ + Phosphatidylserine (15-methyl-hexadecanoyl, iso-C17)  (cytosol)
   Genes: VEHSUH05_RS07625

47. isoheptadecanoyl-phosphatidylserine decarboxylase, EC 4.1.1.65
   H+ + Phosphatidylserine (15-methyl-hexadecanoyl, iso-C17) → CO2 + Phosphatidylethanolamine (15-methyl-hexadecanoyl, iso-C17)  (cytosol)
   Genes: VEHSUH05_RS07630

48. isoheptadecanoyl-glycerol-3-phosphate O-acyltransferase, EC 2.3.1.15
   Glycerol 3-phosphate + fa11coa, Iso-C17:0 CoA Isoheptadecanoyl-CoA → 1-isoheptadecanoyl-sn-glycerol 3-phosphate (15-methyl-hexadecanoyl, iso-C17) + CoA  (cytosol)
   Genes: VEHSUH05_RS05975 and VEHSUH05_RS06590

49. isohexadecanoyl-1-acylglycerol-3-phosphate O-acyltransferase, EC 2.3.1.51
   1-isohexadecanoyl-sn-glycerol 3-phosphate (14-methyl-pentadecanoyl, iso-C16) + fa6coa,Iso-C16:0 CoA Isohexadecanoyl-CoA → CoA + H+ + 1,2-diisohexadecanoyl-sn-glycerol 3-phosphate (14-methyl-pentadecanoyl, iso-C16)  (cytosol)
   Genes: VEHSUH05_RS06575

50. isohexadecanoyl-phosphatidate cytidylyltransferase, EC 2.7.7.41
   CTP + H+ + 1,2-diisohexadecanoyl-sn-glycerol 3-phosphate (14-methyl-pentadecanoyl, iso-C16) → CDP-1,2-diisohexadecanoylglycerol (14-methyl-pentadecanoyl, iso-C16) + Diphosphate  (cytosol)
   Genes: VEHSUH05_RS06735

51. isohexadecanoyl-CDPdiacylglycerol-serine O-phosphatidyltransferase, EC 2.7.8.8
   CDP-1,2-diisohexadecanoylglycerol (14-methyl-pentadecanoyl, iso-C16) + L-serine → CMP + H+ + Phosphatidylserine (14-methyl-pentadecanoyl, iso-C16)  (cytosol)
   Genes: VEHSUH05_RS07625

52. isohexadecanoyl-phosphatidylserine decarboxylase, EC 4.1.1.65
   H+ + Phosphatidylserine (14-methyl-pentadecanoyl, iso-C16) → CO2 + Phosphatidylethanolamine (14-methyl-pentadecanoyl, iso-C16)  (cytosol)
   Genes: VEHSUH05_RS07630

53. isohexadecanoyl-glycerol-3-phosphate O-acyltransferase, EC 2.3.1.15
   Glycerol 3-phosphate + H+ + fa6coa,Iso-C16:0 CoA Isohexadecanoyl-CoA → 1-isohexadecanoyl-sn-glycerol 3-phosphate (14-methyl-pentadecanoyl, iso-C16) + CoA  (cytosol)
   Genes: VEHSUH05_RS06590 and VEHSUH05_RS05975

54. anteisopentadecanoyl-1-acylglycerol-3-phosphate O-acyltransferase, EC 2.3.1.51
   1-anteisopentadecanoyl-sn-glycerol 3-phosphate (12-methyl-tetradecanoyl, anteiso-C15) + fa4coa,Anteiso-C15:0 CoA Anteisopentadecanoyl-CoA → CoA + H+ + 1,2-dianteisopentadecanoyl-sn-glycerol 3-phosphate (12-methyl-tetradecanoyl, anteiso-C15)  (cytosol)
   Genes: VEHSUH05_RS06575

55. anteisopentadecanoyl-phosphatidate cytidylyltransferase, EC 2.7.7.41
   CTP + H+ + 1,2-dianteisopentadecanoyl-sn-glycerol 3-phosphate (12-methyl-tetradecanoyl, anteiso-C15) → CDP-1,2-dianteisopentadecanoylglycerol (12-methyl-tetradecanoyl, anteiso-C15) + Diphosphate  (cytosol)
   Genes: VEHSUH05_RS06735

56. anteisopentadecanoyl-CDPdiacylglycerol-serine O-phosphatidyltransferase, EC 2.7.8.8
   CDP-1,2-dianteisopentadecanoylglycerol (12-methyl-tetradecanoyl, anteiso-C15) + L-serine → CMP + H+ + Phosphatidylserine (12-methyl-tetradecanoyl, anteiso-C15)  (cytosol)
   Genes: VEHSUH05_RS07625

57. anteisopentadecanoyl-phosphatidylserine decarboxylase, EC 4.1.1.65
   H+ + Phosphatidylserine (12-methyl-tetradecanoyl, anteiso-C15) → CO2 + Phosphatidylethanolamine (12-methyl-tetradecanoyl, anteiso-C15)  (cytosol)
   Genes: VEHSUH05_RS07630

58. anteisopentadecanoyl-glycerol-3-phosphate O-acyltransferase, EC 2.3.1.15
   fa4coa,Anteiso-C15:0 CoA Anteisopentadecanoyl-CoA + Glycerol 3-phosphate + H+ → 1-anteisopentadecanoyl-sn-glycerol 3-phosphate (12-methyl-tetradecanoyl, anteiso-C15) + CoA  (cytosol)
   Genes: VEHSUH05_RS05975 and VEHSUH05_RS06590

59. anteisoheptadecanoyl-1-acylglycerol-3-phosphate O-acyltransferase, EC 2.3.1.51
   1-anteisoheptadecanoyl-sn-glycerol 3-phosphate (14-methyl-hexadecanoyl, anteiso-C17) + fa12coa,Anteiso-C17:0 CoA Anteisoheptadecanoyl-CoA → CoA + 1,2-dianteisoheptadecanoyl-sn-glycerol 3-phosphate (14-methyl-hexadecanoyl, anteiso-C17)  (cytosol)
   Genes: VEHSUH05_RS06575

60. anteisoheptadecanoyl-phosphatidate cytidylyltransferase, EC 2.7.7.41
   CTP + H+ + 1,2-dianteisoheptadecanoyl-sn-glycerol 3-phosphate (14-methyl-hexadecanoyl, anteiso-C17) → CDP-1,2-dianteisoheptadecanoylglycerol (14-methyl-hexadecanoyl, anteiso-C17) + Diphosphate  (cytosol)
   Genes: VEHSUH05_RS06735

61. anteisoheptadecanoyl-CDPdiacylglycerolsn-glycerol-3-phosphate 3-phosphatidyltransferase, EC 2.7.8.5
   CDP-1,2-dianteisoheptadecanoylglycerol (14-methyl-hexadecanoyl, anteiso-C17) + Glycerol 3-phosphate → CMP + H+ + Phosphatidylglycerophosphate (14-methyl-hexadecanoyl, anteiso-C17)  (cytosol)

62. anteisoheptadecanoyl-Phosphatidylglycerophosphate phosphohydrolase, EC 3.1.3.27
   H2O + Phosphatidylglycerophosphate (14-methyl-hexadecanoyl, anteiso-C17) → Phosphatidylglycerol (14-methyl-hexadecanoyl, anteiso-C17) + phosphate  (cytosol)

63. anteisoheptadecanoyl-CDPdiacylglycerol-serine O-phosphatidyltransferase, EC 2.7.8.8
   CDP-1,2-dianteisoheptadecanoylglycerol (14-methyl-hexadecanoyl, anteiso-C17) + L-serine → CMP + H+ + Phosphatidylserine (14-methyl-hexadecanoyl, anteiso-C17)  (cytosol)
   Genes: VEHSUH05_RS07625

64. anteisoheptadecanoyl-phosphatidylserine decarboxylase, EC 4.1.1.65
   H+ + Phosphatidylserine (14-methyl-hexadecanoyl, anteiso-C17) → CO2 + Phosphatidylethanolamine (14-methyl-hexadecanoyl, anteiso-C17)  (cytosol)
   Genes: VEHSUH05_RS07630

65. anteisoheptadecanoyl-glycerol-3-phosphate O-acyltransferase, EC 2.3.1.15
   fa12coa,Anteiso-C17:0 CoA Anteisoheptadecanoyl-CoA + Glycerol 3-phosphate → 1-anteisoheptadecanoyl-sn-glycerol 3-phosphate (14-methyl-hexadecanoyl, anteiso-C17) + CoA  (cytosol)
   Genes: VEHSUH05_RS05975 and VEHSUH05_RS06590

66. 6-carboxyhexanoate-CoA ligase, EC 6.2.1.14
   ATP + CoA + Pimelate → AMP + Pimeloyl-CoA + Diphosphate  (cytosol)
   Genes: VEHSUH05_RS07400

67. glycerol-3-phosphate acyltransferase (C12:0), EC 2.3.1.15
   Dodecanoyl-ACP (n-C12:0ACP) + Glycerol 3-phosphate → 1-acyl-sn-glycerol 3-phosphate(2-) + acyl carrier protein  (cytosol)
   Genes: VEHSUH05_RS05975 and VEHSUH05_RS06590

68. 1-tetradecanoyl-sn-glycerol 3-phosphate O-acyltransferase (n-C12:0), EC 2.3.1.51
   1-acyl-sn-glycerol 3-phosphate(2-) + Dodecanoyl-ACP (n-C12:0ACP) → acyl carrier protein + 1,2-didodecanoyl-sn-glycerol 3-phosphate  (cytosol)
   Genes: VEHSUH05_RS06575

69. CDP-diacylglycerol synthetase (n-C12:0), EC 2.7.7.41
   CTP + H+ + 1,2-didodecanoyl-sn-glycerol 3-phosphate → CDP-1,2-didodecanoylglycerol + Diphosphate  (cytosol)
   Genes: VEHSUH05_RS06735

70. Phosphatidylserine syntase (n-C12:0), EC 2.7.8.8
   CDP-1,2-didodecanoylglycerol + L-serine → CMP + H+ + phosphatidylserine (didodecanoyl, n-C12:0)  (cytosol)
   Genes: VEHSUH05_RS07625

71. Phosphatidylserine decarboxylase (n-C12:0), EC 4.1.1.65
   H+ + phosphatidylserine (didodecanoyl, n-C12:0) → CO2 + phosphatidylethanolamine (didodecanoyl, n-C12:0)  (cytosol)
   Genes: VEHSUH05_RS07630

72. glycerol-3-phosphate acyltransferase (C14:0), EC 2.3.1.15
   Glycerol 3-phosphate + Myristoyl-ACP (n-C14:0ACP) → 1-tetradecanoyl-sn-glycerol 3-phosphate + acyl carrier protein  (cytosol)
   Genes: VEHSUH05_RS05975 and VEHSUH05_RS06590

73. 1-tetradecanoyl-sn-glycerol 3-phosphate O-acyltransferase (n-C14:0), EC 2.3.1.51
   1-tetradecanoyl-sn-glycerol 3-phosphate + Myristoyl-ACP (n-C14:0ACP) → acyl carrier protein + 1,2-ditetradecanoyl-sn-glycerol 3-phosphate  (cytosol)
   Genes: VEHSUH05_RS06575

74. glycerol-3-phosphate acyltransferase (C14:1), EC 2.3.1.15
   Glycerol 3-phosphate + cis-tetradec-7-enoyl-[acyl-carrier protein] (n-C14:1) → 1-tetradec-7-enoyl-sn-glycerol 3-phosphate + acyl carrier protein  (cytosol)
   Genes: VEHSUH05_RS05975 and VEHSUH05_RS06590

75. 1-tetradec-7-enoyl-sn-glycerol 3-phosphate O-acyltransferase (n-C14:1), EC 2.3.1.51
   1-tetradec-7-enoyl-sn-glycerol 3-phosphate + cis-tetradec-7-enoyl-[acyl-carrier protein] (n-C14:1) → acyl carrier protein + 1,2-ditetradec-7-enoyl-sn-glycerol 3-phosphate  (cytosol)
   Genes: VEHSUH05_RS06575

76. CDP-diacylglycerol synthetase (n-C14:1), EC 2.7.7.41
   CTP + H+ + 1,2-ditetradec-7-enoyl-sn-glycerol 3-phosphate → CDP-1,2-ditetradec-7-enoylglycerol + Diphosphate  (cytosol)
   Genes: VEHSUH05_RS06735

77. Phosphatidylserine syntase (n-C14:1), EC 2.7.8.8
   CDP-1,2-ditetradec-7-enoylglycerol + L-serine → CMP + H+ + phosphatidylserine (ditetradec-7-enoyl, n-C14:1)  (cytosol)
   Genes: VEHSUH05_RS07625

78. Phosphatidylserine decarboxylase (n-C14:1), EC 4.1.1.65
   H+ + phosphatidylserine (ditetradec-7-enoyl, n-C14:1) → CO2 + phosphatidylethanolamine (ditetradec-7-enoyl, n-C14:1)  (cytosol)
   Genes: VEHSUH05_RS07630

79. glycerol-3-phosphate acyltransferase (C16:0), EC 2.3.1.15
   Glycerol 3-phosphate + Palmitoyl-ACP (n-C16:0ACP) → 1-hexadecanoyl-sn-glycerol 3-phosphate + acyl carrier protein  (cytosol)
   Genes: VEHSUH05_RS05975 and VEHSUH05_RS06590

80. 1-hexadecanoyl-sn-glycerol 3-phosphate O-acyltransferase (n-C16:0), EC 2.3.1.51
   1-hexadecanoyl-sn-glycerol 3-phosphate + Palmitoyl-ACP (n-C16:0ACP) → acyl carrier protein + 1,2-dihexadecanoyl-sn-glycerol 3-phosphate  (cytosol)
   Genes: VEHSUH05_RS06575

81. glycerol-3-phosphate acyltransferase (C16:1), EC 2.3.1.15
   Glycerol 3-phosphate + cis-hexadec-9-enoyl-[acyl-carrier protein] (n-C16:1) → 1-hexadec-9-enoyl-sn-glycerol 3-phosphate + acyl carrier protein  (cytosol)
   Genes: VEHSUH05_RS05975 and VEHSUH05_RS06590

82. 1-hexadec-7-enoyl-sn-glycerol 3-phosphate O-acyltransferase (n-C16:1), EC 2.3.1.51
   1-hexadec-9-enoyl-sn-glycerol 3-phosphate + cis-hexadec-9-enoyl-[acyl-carrier protein] (n-C16:1) → acyl carrier protein + 1,2-dihexadec-9-enoyl-sn-glycerol 3-phosphate  (cytosol)
   Genes: VEHSUH05_RS06575

83. CDP-diacylglycerol synthetase (n-C16:1), EC 2.7.7.41
   CTP + H+ + 1,2-dihexadec-9-enoyl-sn-glycerol 3-phosphate → CDP-1,2-dihexadec-9-enoylglycerol + Diphosphate  (cytosol)
   Genes: VEHSUH05_RS06735

84. Phosphatidylserine syntase (n-C16:1), EC 2.7.8.8
   CDP-1,2-dihexadec-9-enoylglycerol + L-serine → CMP + H+ + phosphatidylserine (dihexadec-9-enoyl, n-C16:1)  (cytosol)
   Genes: VEHSUH05_RS07625

85. Phosphatidylserine decarboxylase (n-C16:1), EC 4.1.1.65
   H+ + phosphatidylserine (dihexadec-9-enoyl, n-C16:1) → CO2 + phosphatidylethanolamine (dihexadec-9enoyl, n-C16:1)  (cytosol)
   Genes: VEHSUH05_RS07630

86. glycerol-3-phosphate acyltransferase (C18:0), EC 2.3.1.15
   Glycerol 3-phosphate + Octadecanoyl-ACP (n-C18:0ACP) → 1-octadecanoyl-sn-glycerol 3-phosphate + acyl carrier protein  (cytosol)
   Genes: VEHSUH05_RS05975 and VEHSUH05_RS06590

87. 1-octadecanoyl-sn-glycerol 3-phosphate O-acyltransferase (n-C18:0), EC 2.3.1.51
   1-octadecanoyl-sn-glycerol 3-phosphate + Octadecanoyl-ACP (n-C18:0ACP) → acyl carrier protein + 1,2-dioctadecanoyl-sn-glycerol 3-phosphate  (cytosol)
   Genes: VEHSUH05_RS06575

88. glycerol-3-phosphate acyltransferase (C18:1), EC 2.3.1.15
   Glycerol 3-phosphate + cis-octadec-11-enoyl-[acyl-carrier protein] (n-C18:1) → 1-octadec-11-enoyl-sn-glycerol 3-phosphate + acyl carrier protein  (cytosol)
   Genes: VEHSUH05_RS06590 and VEHSUH05_RS05975

89. 1-octadec-7-enoyl-sn-glycerol 3-phosphate O-acyltransferase (n-C18:1), EC 2.3.1.51
   1-octadec-11-enoyl-sn-glycerol 3-phosphate + cis-octadec-11-enoyl-[acyl-carrier protein] (n-C18:1) → acyl carrier protein + 1,2-dioctadec-11-enoyl-sn-glycerol 3-phosphate  (cytosol)
   Genes: VEHSUH05_RS06575

90. CDP-diacylglycerol synthetase (n-C18:1), EC 2.7.7.41
   CTP + H+ + 1,2-dioctadec-11-enoyl-sn-glycerol 3-phosphate → CDP-1,2-dioctadec-11-enoylglycerol + Diphosphate  (cytosol)
   Genes: VEHSUH05_RS06735

91. Phosphatidylserine syntase (n-C18:1), EC 2.7.8.8
   CDP-1,2-dioctadec-11-enoylglycerol + L-serine → CMP + H+ + phosphatidylserine (dioctadec-11-enoyl, n-C18:1)  (cytosol)
   Genes: VEHSUH05_RS07625

92. Phosphatidylserine decarboxylase (n-C18:1), EC 4.1.1.65
   H+ + phosphatidylserine (dioctadec-11-enoyl, n-C18:1) → CO2 + phosphatidylethanolamine (dioctadec-11-enoyl, n-C18:1)  (cytosol)
   Genes: VEHSUH05_RS07630

93. Glycerol-3-Phosphate Dehydrogenase (NAD), EC 1.1.1.94
   Glycerol 3-phosphate + NAD+ ⇌ Dihydroxyacetone phosphate + H+ + NADH  (cytosol)
   Genes: VEHSUH05_RS06595

94. glycerol-3-phosphate dehydrogenase (NADP), EC 1.1.1.94
   Glycerol 3-phosphate + NADP+ → Dihydroxyacetone phosphate + H+ + NADPH  (cytosol)
   Genes: VEHSUH05_RS06595

Genes: VEHSUH05_RS03690, VEHSUH05_RS05990, VEHSUH05_RS06575, VEHSUH05_RS07400, VEHSUH05_RS06735, VEHSUH05_RS05975, VEHSUH05_RS06590, VEHSUH05_RS06595, VEHSUH05_RS03525, VEHSUH05_RS07630, VEHSUH05_RS07625